Cell cycle organisation > cell cycle control > cyclin-dependent regulation
Zea mays, MapMan bin assignment (PLAZA 5.0)

Identifier: 13.1.1
Parent bin: Cell cycle organisation > cell cycle control
Child terms with annotated genes: Cell cycle organisation > cell cycle control > cyclin-dependent regulation > cyclin activities (59); Cell cycle organisation > cell cycle control > cyclin-dependent regulation > cyclin-dependent protein kinase complex (22); Cell cycle organisation > cell cycle control > cyclin-dependent regulation > cyclin-dependent protein kinase inhibitor activities (22)

Cell cycle organisation > cell cycle control > cyclin-dependent regulation > cyclin activities (59):
Zm00001eb309490, LOC100285752, Zm00001eb317280, LOC100502214, LOC100280697, LOC103649996, LOC100272768, LOC103650257, LOC103643233, Zm00001eb019120, LOC541915, LOC103627539, LOC100274285, Zm00001eb290830, LOC100217076, Zm00001eb170820, LOC542305, LOC103646129, LOC100382239, LOC100283483, LOC100285386, LOC542307, LOC100278891, LOC541916, LOC100283538,
LOC103633314, LOC100284747, LOC100501413, Zm00001eb164400, LOC103630860, Zm00001eb373590, LOC732773, LOC100285876, LOC100193975, Zm00001eb168940, LOC100383217, LOC103640510, LOC100502430, LOC100273934, LOC100280674, LOC100193479, LOC103643161, LOC103626055, LOC100280053, LOC100283473, LOC103626584, LOC103646104, LOC103647502, LOC100282653, LOC732735,
LOC100283450, LOC100280496, LOC100283163, LOC100283361, LOC100282689, LOC100193909, LOC100283561, LOC100216646, LOC100384646

Cell cycle organisation > cell cycle control > cyclin-dependent regulation > cyclin-dependent protein kinase complex (22):
- LOC100272776 (uncharacterized LOC100272776)
- LOC100273306 (uncharacterized LOC100273306)
- LOC100273633 (uncharacterized LOC100273633)
- LOC100273893 (Putative cyclin-dependent kinase family protein)
- LOC100279243 (putative cyclin-dependent protein kinase C family protein)
- LOC100279288 (putative cyclin-dependent protein kinase family protein)
- LOC100280869 (cyclin-dependent kinases regulatory subunit)
- LOC100282062 (uncharacterized LOC100282062)
- LOC100283405 (cell division cycle 2-related protein kinase 7)
- LOC100284050 (CAK1AT)
- LOC100284562 (uncharacterized LOC100284562)
- LOC100284730 (uncharacterized LOC100284730)
- LOC100501339 (uncharacterized LOC100501339)
- LOC103625921 (cyclin-dependent kinase C-2)
- LOC103640179 (cyclin-dependent kinase B2-1)
- LOC103641791 (cyclin-dependent kinase G-2-like)
- LOC109941183 (cyclin-dependent kinase B2-1)
- LOC542270 (cell division control protein2 homolog)
- Zm00001eb012500
- Zm00001eb017510
- Zm00001eb246420
- Zm00001eb367750

Cell cycle organisation > cell cycle control > cyclin-dependent regulation > cyclin-dependent protein kinase inhibitor activities (22):
Zm00001eb233580 LOC103625756 LOC100274850 LOC100275246 LOC103652776 LOC100274854 Zm00001eb022750 LOC100278443 LOC100280762 LOC100286202 Zm00001eb270600 LOC606440 LOC100382215 LOC606441 LOC100193847 Zm00001eb148250 LOC103653182 Zm00001eb365430 LOC100278847 LOC100274798 LOC103637882 LOC100277180
